Epithelial cell signaling in Helicobacter pylori infection - Sulfurovum sp. NBC37-1
KEGG pathway sun05120
Organism: Sulfurovum sp. NBC37-1 (Prokaryotes > Bacteria > Campylobacterota > Sulfurovum)
Projected from a reference pathway through KEGG orthologs, so not all of it need apply to this organism.
Class: Human Diseases > Infectious disease: bacterial

Genes:
  SUN_0355: U32 family peptidase [K08303; EC 3.4.-.-]
